Lipopolysaccharide biosynthesis in Candidatus Entotheonella gemina

Class: Bacterial outer membrane biogenesis. Proteins placed by automatic annotation (unreviewed entries).

Member: 3-deoxy-8-phosphooctulonate synthase (EC 2.5.1.55). Genes: kdsA (ETSY2_34920, W4LXT6)
  D-arabinose 5-phosphate + phosphoenolpyruvate + H2O = 3-deoxy-alpha-D-manno-2-octulosonate-8-phosphate + phosphate [RHEA:14053]
